AGORA2 Eremococcus coleocola ACS 139 V Col8: Beta-alanine metabolism
Organism: Eremococcus coleocola ACS 139 V Col8
3 reactions and 1 gene.

1. Aminobutyraldehyde Dehydrogenase, EC 1.2.1.-, 1.2.1.19, 1.2.1.3
   4-Aminobutanal + H2O + NAD+ → 4-Aminobutanoate + 2 H+ + NADH  (cytosol)
   Genes: HMPREF9257_RS08250

2. 4-Aminobutyraldehyde:nad[c]+ oxidoreductase, EC 1.2.1.3
   4-Aminobutanal + H2O + NADP+ ⇌ 4-Aminobutanoate + 2 H+ + NADPH  (cytosol)
   Genes: HMPREF9257_RS08250

3. Beta-Aminopropion Aldehyde:NAD+ Oxidoreductase
   beta-Aminopropion aldehyde + H2O + NAD+ → beta-alanine + 2 H+ + NADH  (cytosol)
   Genes: HMPREF9257_RS08250